Glycine biosynthesis in Candidatus Nanopelagicus abundans

Class: Amino-acid biosynthesis. Proteins placed by automatic annotation (unreviewed entries).

Sub-pathway: glycine from L-serine
Step 1 of 1: glycine hydroxymethyltransferase (EC 2.1.2.1). Genes: glyA (B1sIIB91_04630, A0A249L5H1)
  (6R)-5,10-methylene-5,6,7,8-tetrahydrofolate + glycine + H2O = (6S)-5,6,7,8-tetrahydrofolate + L-serine [RHEA:15481]
